# Glycerophospholipid metabolism - Schizosaccharomyces pombe (fission yeast)
KEGG pathway spo00564
Organism: Schizosaccharomyces pombe (fission yeast) (Eukaryotes > Fungi > Ascomycetes > Schizosaccharomycetes)
Genes are placed on KEGG's reference pathway by orthology. The organism may not use every step.
Class: Metabolism > Lipid metabolism

Phosphatidylcholine (PC) biosynthesis, PE => PC (module M00091, complete in this genome)
1. Phosphatidylethanolamine => Phosphatidyl-N-methylethanolamine. S-Adenosyl-L-methionine + Phosphatidylethanolamine <=> S-Adenosyl-L-homocysteine + Phosphatidyl-N-methylethanolamine (R02056, EC 2.1.1.17). Catalysed by phosphatidylethanolamine/phosphatidyl-N-methylethanolamine N-methyltransferase: cho1 (2540995); phosphatidylethanolamine N-methyltransferase: cho2 (2540538).
2. Phosphatidyl-N-methylethanolamine => Phosphatidyl-N-dimethylethanolamine. S-Adenosyl-L-methionine + Phosphatidyl-N-methylethanolamine <=> S-Adenosyl-L-homocysteine + Phosphatidyl-N-dimethylethanolamine (R03424, EC 2.1.1.71). Catalysed by phosphatidylethanolamine/phosphatidyl-N-methylethanolamine N-methyltransferase: cho1.
3. Phosphatidyl-N-dimethylethanolamine => Phosphatidylcholine. S-Adenosyl-L-methionine + Phosphatidyl-N-dimethylethanolamine <=> S-Adenosyl-L-homocysteine + Phosphatidylcholine (R01320, EC 2.1.1.71). Catalysed by phosphatidylethanolamine/phosphatidyl-N-methylethanolamine N-methyltransferase: cho1.

Phosphatidylethanolamine (PE) biosynthesis, PA => PS => PE (module M00093, complete in this genome)
1. Phosphatidate => CDP-diacylglycerol. CTP + Phosphatidate <=> Diphosphate + CDP-diacylglycerol (R01799, EC 2.7.7.41). Catalysed by phosphatidate cytidylyltransferase: bbl1 (2540017).
2. CDP-diacylglycerol => Phosphatidylserine. CDP-diacylglycerol + L-Serine <=> CMP + Phosphatidylserine (R01800, EC 2.7.8.8). Catalysed by CDP-diacylglycerol---serine O-phosphatidyltransferase: pps1 (2538911).
3. Phosphatidylserine => Phosphatidylethanolamine. Phosphatidylserine <=> Phosphatidylethanolamine + CO2 (R02055, EC 4.1.1.65). Catalysed by phosphatidylserine decarboxylase: psd2 (2541447), psd3 (2543178), psd1 (2539756).

Phosphatidylcholine (PC) biosynthesis, choline => PC (module M00090, partly present)
1. Choline => Choline phosphate. ATP + Choline <=> ADP + Choline phosphate (R01021, EC 2.7.1.32). Catalysed by choline kinase: eki1 (2542839).
2. Choline phosphate => CDP-choline. CTP + Choline phosphate <=> Diphosphate + CDP-choline (R01890, EC 2.7.7.15). Catalysed by choline-phosphate cytidylyltransferase: pcy1 (2539176).
3. CDP-choline => Phosphatidylcholine. Reaction R01321. No gene is listed for this step.

Phosphatidylethanolamine (PE) biosynthesis, ethanolamine => PE (module M00092, partly present)
1. Ethanolamine => Ethanolamine phosphate. Reaction R01468. No gene is listed for this step.
2. Ethanolamine phosphate => CDP-ethanolamine. CTP + Ethanolamine phosphate <=> Diphosphate + CDP-ethanolamine (R02038, EC 2.7.7.14). Catalysed by ethanolamine-phosphate cytidylyltransferase: ect1 (2542775).
3. CDP-ethanolamine => Phosphatidylethanolamine. CDP-ethanolamine + 1,2-Diacyl-sn-glycerol <=> CMP + Phosphatidylethanolamine (R02057, EC 2.7.8.1). Catalysed by ethanolaminephosphotransferase: ept1 (2541829).

Further reactions
* Phosphatidylcholine => Phosphatidate. Phosphatidylcholine + H2O <=> Phosphatidate + Choline (R01310, EC 3.1.4.4). Catalysed by phospholipase D1/2: pld1 (2542065).
* Phosphatidate => 1,2-Diacyl-sn-glycerol. Phosphatidate + H2O <=> 1,2-Diacyl-sn-glycerol + Orthophosphate (R02239, EC 3.1.3.4). Catalysed by phosphatidate phosphatase LPIN: ned1 (2542274); diacylglycerol diphosphate phosphatase / phosphatidate phosphatase: SPOM_SPBC409.18 (2541078).
* 1,2-Diacyl-sn-glycerol => Phosphatidate. CTP + 1,2-Diacyl-sn-glycerol <=> CDP + Phosphatidate (R09944, EC 2.7.1.174). Catalysed by diacylglycerol kinase (CTP): ptp4 (2540998).
* Phosphatidylcholine => 1-Acyl-sn-glycero-3-phosphocholine. Phosphatidylcholine + H2O <=> 1-Acyl-sn-glycero-3-phosphocholine + Fatty acid (R01315, EC 3.1.1.4). Catalysed by TAG lipase / steryl ester hydrolase / phospholipase A2 / LPA acyltransferase: ptl3 (2542205).
* 1-Acyl-sn-glycero-3-phosphocholine => Phosphatidylcholine. Acyl-CoA + 1-Acyl-sn-glycero-3-phosphocholine <=> CoA + Phosphatidylcholine (R01318, EC 2.3.1.23). Catalysed by lysophospholipid acyltransferase: ale1 (2539940).
* 1-Acyl-sn-glycero-3-phosphocholine => sn-Glycero-3-phosphocholine. 1-Acyl-sn-glycero-3-phosphocholine + H2O <=> sn-Glycero-3-phosphocholine + Fatty acid (R02746, EC 3.1.1.5). Catalysed by lysophospholipid hydrolase: nte1 (2539411).
* sn-Glycero-3-phosphocholine => sn-Glycerol 3-phosphate + Choline. sn-Glycero-3-phosphocholine + H2O <=> Choline + sn-Glycerol 3-phosphate (R01030, EC 3.1.4.46). Catalysed by glycerophosphodiester phosphodiesterase: gde1 (2543677).
* sn-Glycerol 3-phosphate <=> Glycerone phosphate. sn-Glycerol 3-phosphate + NAD+ <=> Glycerone phosphate + NADH + H+ (R00842, EC 1.1.1.8). Catalysed by glycerol-3-phosphate dehydrogenase (NAD+): gpd1 (2540455), gpd2 (2541502).
* Acylglycerone phosphate => 1-Acyl-sn-glycerol 3-phosphate. 1-Acyl-sn-glycerol 3-phosphate + NADP+ <=> Acylglycerone phosphate + NADPH + H+ (R02756, EC 1.1.1.101). Catalysed by 1-acylglycerone phosphate reductase: ayr1 (2541489).
* 1-Acyl-sn-glycerol 3-phosphate => Phosphatidate. Phosphatidate + CoA <=> 1-Acyl-sn-glycerol 3-phosphate + Acyl-CoA (R02241, EC 2.3.1.51). Catalysed by lysophosphatidate acyltransferase: slc1 (2542560); lysophospholipid acyltransferase: ale1; TAG lipase / steryl ester hydrolase / phospholipase A2 / LPA acyltransferase: ptl3; 1-acylglycerol-3-phosphate O-acyltransferase: vps66 (2542362).
* sn-Glycerol 3-phosphate <=> Glycerone phosphate. sn-Glycerol 3-phosphate + FAD <=> Glycerone phosphate + FADH2 (R00848, EC 1.1.5.3). Catalysed by glycerol-3-phosphate dehydrogenase: gut2 (2539217).
* sn-Glycerol 3-phosphate => 1-Acyl-sn-glycerol 3-phosphate. sn-Glycerol 3-phosphate + Acyl-CoA <=> 1-Acyl-sn-glycerol 3-phosphate + CoA (R00851, EC 2.3.1.15). Catalysed by glycerol-3-phosphate O-acyltransferase / dihydroxyacetone phosphate acyltransferase: sct1 (2540110).
* 2-Acyl-sn-glycero-3-phosphocholine => sn-Glycero-3-phosphocholine. 2-Acyl-sn-glycero-3-phosphocholine + H2O <=> sn-Glycero-3-phosphocholine + Fatty acid (R02747, EC 3.1.1.5). Catalysed by lysophospholipase II: SPOM_SPAC8E11.04C (2542889); lysophospholipid hydrolase: nte1.
* Phosphatidylethanolamine => Phosphatidate. Phosphatidylethanolamine + H2O <=> Ethanolamine + Phosphatidate (R02051, EC 3.1.4.4). Catalysed by phospholipase D1/2: pld1.
* Phosphatidylethanolamine => 1-Acyl-sn-glycero-3-phosphoethanolamine. Phosphatidylethanolamine + H2O <=> 1-Acyl-sn-glycero-3-phosphoethanolamine + Fatty acid (R02053, EC 3.1.1.4). Catalysed by TAG lipase / steryl ester hydrolase / phospholipase A2 / LPA acyltransferase: ptl3.
* 1-Acyl-sn-glycero-3-phosphoethanolamine => sn-Glycero-3-phosphoethanolamine. 1-Acyl-sn-glycero-3-phosphoethanolamine + H2O <=> Fatty acid + sn-Glycero-3-phosphoethanolamine (R03416, EC 3.1.1.5). Catalysed by lysophospholipid hydrolase: nte1.
* sn-Glycero-3-phosphoethanolamine => Ethanolamine + sn-Glycerol 3-phosphate. sn-Glycero-3-phosphoethanolamine + H2O <=> Ethanolamine + sn-Glycerol 3-phosphate (R01470, EC 3.1.4.46). Catalysed by glycerophosphodiester phosphodiesterase: gde1.
* 1-Acyl-sn-glycero-3-phosphoethanolamine => Phosphatidylethanolamine. Phosphatidylethanolamine + CoA <=> 1-Acyl-sn-glycero-3-phosphoethanolamine + Acyl-CoA (R04480, EC 2.3.1.23). Catalysed by lysophospholipid acyltransferase: ale1.
* 2-Acyl-sn-glycero-3-phosphoethanolamine => sn-Glycero-3-phosphoethanolamine. 2-Acyl-sn-glycero-3-phosphoethanolamine + H2O <=> Fatty acid + sn-Glycero-3-phosphoethanolamine (R03417, EC 3.1.1.5). Catalysed by lysophospholipase II: SPOM_SPAC8E11.04C; lysophospholipid hydrolase: nte1.
* CDP-diacylglycerol => Phosphatidylglycerophosphate. CDP-diacylglycerol + sn-Glycerol 3-phosphate <=> CMP + Phosphatidylglycerophosphate (R01801, EC 2.7.8.5). Catalysed by CDP-diacylglycerol---glycerol-3-phosphate 3-phosphatidyltransferase: pgs1 (2541243).
* Phosphatidylglycerophosphate => Phosphatidylglycerol. Phosphatidylglycerophosphate + H2O <=> Phosphatidylglycerol + Orthophosphate (R02029, EC 3.1.3.27). Catalysed by phosphatidylglycerophosphatase: gep4 (2539038).
* Phosphatidylglycerol => 1,2-Diacyl-sn-glycerol + 1,2-Diacyl-sn-glycerol. Phosphatidylglycerol + H2O <=> 1,2-Diacyl-sn-glycerol + sn-Glycerol 3-phosphate (R02027, EC 3.1.4.-). Catalysed by phosphatidylglycerol phospholipase C: pgc1 (2543587).
* Cardiolipin => Monolysocardiolipin. Cardiolipin + H2O <=> Monolysocardiolipin + Fatty acid (R09038, EC 3.1.1.-). Catalysed by cardiolipin-specific phospholipase: cld1 (2542281).
* CDP-diacylglycerol => 1-Phosphatidyl-D-myo-inositol. CDP-diacylglycerol + myo-Inositol <=> CMP + 1-Phosphatidyl-D-myo-inositol (R01802, EC 2.7.8.11). Catalysed by CDP-diacylglycerol--inositol 3-phosphatidyltransferase: pis1 (2542487).
* 1-Acylglycerophosphoinositol => 1-Phosphatidyl-D-myo-inositol. Acyl-CoA + 1-Acylglycerophosphoinositol <=> CoA + 1-Phosphatidyl-D-myo-inositol (R09034, EC 2.3.1.-). Catalysed by lysophospholipid acyltransferase: ale1.
* 1-Acyl-sn-glycero-3-phosphoserine => Phosphatidylserine. Acyl-CoA + 1-Acyl-sn-glycero-3-phosphoserine <=> CoA + Phosphatidylserine (R09035, EC 2.3.1.-). Catalysed by lysophospholipid acyltransferase: ale1.
* 1-Acyl-sn-glycero-3-phosphoglycerol => Phosphatidylglycerol. Acyl-CoA + 1-Acyl-sn-glycero-3-phosphoglycerol <=> CoA + Phosphatidylglycerol (R09036, EC 2.3.1.-). Catalysed by lysophospholipid acyltransferase: ale1.

Other genes on the map
* SPOM_SPBC1348.10C (5802732): putative phospholipase [K13333; EC 3.1.1.5]
* plb3 (2542220): putative phospholipase [K13333; EC 3.1.1.5]
* plb1 (2542497): lysophospholipase 1 [K13333; EC 3.1.1.5]
* plb2 (2542164): putative phospholipase [K13333; EC 3.1.1.5]
* plb4 (2541836): putative phospholipase [K13333; EC 3.1.1.5]
* plb5 (2539134): putative phospholipase [K13333; EC 3.1.1.5]

Compounds on the reference map, across all species
Acyl-CoA; L-Serine; Acetaldehyde; sn-Glycerol 3-phosphate; Glycerone phosphate; Choline; Phosphatidylcholine; Ethanolamine; CDP-diacylglycerol; CDP-choline; Phosphatidylglycerol; Ethanolamine phosphate; Phosphatidylethanolamine; Phosphatidate; CDP-glycerol; CDP-ethanolamine; Choline phosphate; sn-Glycerol 1-phosphate; 1,2-Diacyl-sn-glycerol; sn-Glycero-3-phosphocholine; 1-Acyl-sn-glycerol 3-phosphate; 1-Phosphatidyl-D-myo-inositol; N-Methylethanolamine phosphate; sn-Glycero-3-phosphoethanolamine; Phosphatidyl-N-methylethanolamine; Acetylcholine; Phosphatidylserine; Acylglycerone phosphate; 1-Acylglycerophosphoinositol; L-Serine-phosphoethanolamine; Phosphatidylglycerophosphate; 2-Acyl-sn-glycerol 3-phosphate; 1-Acyl-sn-glycero-3-phosphocholine; 2-Acyl-sn-glycero-3-phosphocholine; Phosphatidyl-N-dimethylethanolamine; 1-Acyl-sn-glycero-3-phosphoethanolamine; 3-(O-Geranylgeranyl)-sn-glycerol 1-phosphate; 2,3-Bis-(O-geranylgeranyl)-sn-glycerol 1-phosphate; 2-Acyl-sn-glycero-3-phosphoethanolamine; 2-Acyl-sn-glycero-3-phosphoserine; Aminoacyl-phosphatidylglycerol; Cardiolipin; Triethanolamine; Diethanolamine; Phosphodimethylethanolamine; CDP-2,3-bis-(O-geranylgeranyl)-sn-glycerol; 1-Acyl-sn-glycero-3-phosphoserine; 1-Acyl-sn-glycero-3-phosphoglycerol; Monolysocardiolipin; Diacylglycerylhomoserine; Diacylglyceryl-N,N,N-trimethylhomoserine; 2,3-Bis-(O-geranylgeranyl)-sn-glycero-1-phospho-L-serine; 2,3-Bis-(O-phytanyl)-sn-glycerol 1-phosphate; Heptaprenylglyceryl phosphate; Heptaprenylglycerol; Diacetylheptaprenylglycerol

Modules complete in this genome
* Phosphatidylcholine (PC) biosynthesis, PE => PC (M00091)
* Phosphatidylethanolamine (PE) biosynthesis, PA => PS => PE (M00093)

Related pathways
* Glycolysis / Gluconeogenesis; Glycine, serine and threonine metabolism; Glycerolipid metabolism; Inositol phosphate metabolism; Glycosylphosphatidylinositol (GPI)-anchor biosynthesis; Ether lipid metabolism; Pyruvate metabolism

References
* Racenis PV et al. The acyl dihydroxyacetone phosphate pathway enzymes for glycerolipid biosynthesis are present in the yeast Saccharomyces cerevisiae. J Bacteriol 174:5702-10 (1992) PMID:1512203
* Taniyama Y et al. Cloning and expression of a novel lysophospholipase which structurally resembles lecithin cholesterol acyltransferase. Biochem Biophys Res Commun 257:50-6 (1999) doi:10.1006/bbrc.1999.0411
* Athenstaedt K and Daum G. Phosphatidic acid, a key intermediate in lipid metabolism. Eur J Biochem 266:1-16 (1999) doi:10.1046/j.1432-1327.1999.00822.x
* Shields DJ et al. Membrane topography of human phosphatidylethanolamine N-methyltransferase. J Biol Chem 278:2956-62 (2003) doi:10.1074/jbc.M210904200
* Martinez-Morales F et al. Pathways for phosphatidylcholine biosynthesis in bacteria. Microbiology 149:3461-71 (2003) doi:10.1099/mic.0.26522-0
* Burgermeister M et al. Contribution of different pathways to the supply of phosphatidylethanolamine and phosphatidylcholine to mitochondrial membranes of the yeast Saccharomyces cerevisiae. Biochim Biophys Acta 1686:161-8 (2004) doi:10.1016/j.bbalip.2004.09.007
* Hsu L et al. Isolation and characterization of Escherichia coli K-12 mutants lacking both 2-acyl-glycerophosphoethanolamine acyltransferase and acyl-acyl carrier protein synthetase activity. J Biol Chem 266:13783-8 (1991) PMID:1649829
* Stone SJ and Vance JE. Phosphatidylserine synthase-1 and -2 are localized to mitochondria-associated membranes. J Biol Chem 275:34534-40 (2000) doi:10.1074/jbc.M002865200
